One subsystem of AGORA2 Eggerthella lenta CC86D54, a genome-scale metabolic model of Eggerthella lenta CC86D54, version 2.01: 3 reactions and 4 genes.

reaction | equation | compartment | EC | gene rule | PMID
Long-Chain-Alcohol O-Fatty-Acyltransferase | Palmitoyl-CoA (n-C16:0CoA) + 11-cis-retinol <=> 11-Cis-Retinyl-Palmitate + Coenzyme A | cytosol | 2.3.1.75, 2.3.1.76, 2.3.1.135 | Eggerthella_lenta_CC86D54.CDS.1189_CDS or Eggerthella_lenta_CC86D54.CDS.1189 | -
Retinol Dehydrogenase (All-Trans) | Nicotinamide adenine dinucleotide + All-trans-Retinol <=> proton + Nicotinamide adenine dinucleotide - reduced + All-trans-Retinal | cytosol | 1.1.1.1, 1.1.1.105 | Eggerthella_lenta_CC86D54.CDS.2756 or Eggerthella_lenta_CC86D54.CDS.2756_CDS | -
Acyl-CoA:retinol O-acyltransferase | Acyl coenzyme A + All-trans-Retinol <=> Retinyl Ester + Coenzyme A + proton | cytosol | - | Eggerthella_lenta_CC86D54.CDS.1189 or Eggerthella_lenta_CC86D54.CDS.1189_CDS | -

Genes: Eggerthella_lenta_CC86D54.CDS.1189_CDS, Eggerthella_lenta_CC86D54.CDS.1189, Eggerthella_lenta_CC86D54.CDS.2756, Eggerthella_lenta_CC86D54.CDS.2756_CDS

Subsystem: Vitamin A metabolism